A KEGG organism pathway
Organism: Corallococcus macrosporus HW-1 (Prokaryotes > Bacteria > Myxococcota > Corallococcus)
Genes are placed on KEGG's reference pathway by orthology. The organism may not use every step.

Reaction sequence 1:
(1) Pyruvate + Thiamin diphosphate => 2-(alpha-Hydroxyethyl)thiamine diphosphate. Pyruvate + Thiamin diphosphate <=> 2-(alpha-Hydroxyethyl)thiamine diphosphate + CO2 (R00014, EC 1.2.4.1). Catalysed by pyruvate dehydrogenase E1 component subunit alpha: LILAB_21025; pyruvate dehydrogenase E1 component subunit beta: LILAB_21030.
(2) 2-(alpha-Hydroxyethyl)thiamine diphosphate + Enzyme N6-(lipoyl)lysine <=> [Dihydrolipoyllysine-residue acetyltransferase] S-acetyldihydrolipoyllysine + Thiamin diphosphate (R03270, EC 1.2.4.1). Catalysed by pyruvate dehydrogenase E1 component subunit alpha: LILAB_21025; pyruvate dehydrogenase E1 component subunit beta: LILAB_21030.
(3) [Dihydrolipoyllysine-residue acetyltransferase] S-acetyldihydrolipoyllysine <=> Acetyl-CoA + Enzyme N6-(dihydrolipoyl)lysine. Acetyl-CoA + Enzyme N6-(dihydrolipoyl)lysine <=> CoA + [Dihydrolipoyllysine-residue acetyltransferase] S-acetyldihydrolipoyllysine (R02569, EC 2.3.1.12). Catalysed by pyruvate dehydrogenase E2 component (dihydrolipoyllysine-residue acetyltransferase): LILAB_29225, LILAB_21035.
  Alternative to steps 1-3: Pyruvate => Acetyl-CoA. Pyruvate + CoA + NAD+ <=> Acetyl-CoA + CO2 + NADH + H+ (R00209, EC 1.2.1.104). Catalysed by pyruvate dehydrogenase E1 component subunit alpha: LILAB_21025; pyruvate dehydrogenase E1 component subunit beta: LILAB_21030; dihydrolipoyl dehydrogenase: LILAB_29235; pyruvate dehydrogenase E2 component (dihydrolipoyllysine-residue acetyltransferase): LILAB_29225, LILAB_21035.
(4) Enzyme N6-(dihydrolipoyl)lysine <=> Enzyme N6-(lipoyl)lysine. Enzyme N6-(dihydrolipoyl)lysine + NAD+ <=> Enzyme N6-(lipoyl)lysine + NADH + H+ (R07618, EC 1.8.1.4). Catalysed by dihydrolipoyl dehydrogenase: LILAB_29235.

Reaction sequence 2:
(1) Phosphoenolpyruvate + CO2 => Oxaloacetate. Orthophosphate + Oxaloacetate <=> H2O + Phosphoenolpyruvate + CO2 (R00345, EC 4.1.1.31). Catalysed by phosphoenolpyruvate carboxylase: LILAB_30860.
(2) Oxaloacetate <=> (S)-Malate. (S)-Malate + NAD+ <=> Oxaloacetate + NADH + H+ (R00342, EC 1.1.1.37). Catalysed by malate dehydrogenase: LILAB_25675.

Further reactions:
  Pyruvate <=> Phosphoenolpyruvate. ATP + Pyruvate + H2O <=> AMP + Phosphoenolpyruvate + Orthophosphate (R00199, EC 2.7.9.2). Catalysed by pyruvate, water dikinase: LILAB_12465.
  Phosphoenolpyruvate => Pyruvate. ATP + Pyruvate <=> ADP + Phosphoenolpyruvate (R00200, EC 2.7.1.40). Catalysed by pyruvate kinase: LILAB_14960, LILAB_25545.
  Acetyl phosphate => Acetate. Acetyl phosphate + H2O <=> Acetate + Orthophosphate (R00317, EC 3.6.1.7). Catalysed by acylphosphatase: LILAB_35670.
  Acetate <=> Acetyl adenylate. ATP + Acetate <=> Diphosphate + Acetyl adenylate (R00316, EC 6.2.1.1). Catalysed by acetyl-CoA synthetase: LILAB_20525.
  Acetyl adenylate <=> Acetyl-CoA. Acetyl adenylate + CoA <=> AMP + Acetyl-CoA (R00236, EC 6.2.1.1). Catalysed by acetyl-CoA synthetase: LILAB_20525.
  Acetyl-CoA => Acetoacetyl-CoA. 2 Acetyl-CoA <=> CoA + Acetoacetyl-CoA (R00238, EC 2.3.1.9). Catalysed by acetyl-CoA C-acetyltransferase: LILAB_11485, LILAB_27155.
  Acetyl-CoA => (S)-Malate. (S)-Malate + CoA <=> Acetyl-CoA + H2O + Glyoxylate (R00472, EC 2.3.3.9). Catalysed by malate synthase: LILAB_14345.
  Pyruvate => Oxaloacetate. ATP + Pyruvate + HCO3- <=> ADP + Orthophosphate + Oxaloacetate (R00344, EC 6.4.1.1). Catalysed by pyruvate carboxylase: LILAB_27615.
  Pyruvate => Acetate. Pyruvate + Ubiquinone + H2O <=> Acetate + Ubiquinol + CO2 (R03145, EC 1.2.5.1). Catalysed by pyruvate dehydrogenase (quinone): LILAB_29710.
  Acetyl-CoA => Malonyl-CoA. ATP + Acetyl-CoA + HCO3- <=> ADP + Orthophosphate + Malonyl-CoA (R00742, EC 6.4.1.2). Catalysed by acetyl-CoA carboxylase, biotin carboxylase subunit: LILAB_03060, LILAB_36325, LILAB_35440; acetyl-CoA carboxylase carboxyl transferase subunit alpha: LILAB_28310; acetyl-CoA carboxylase carboxyl transferase subunit beta: LILAB_21220; acetyl-CoA carboxylase biotin carboxyl carrier protein: LILAB_36330, LILAB_35435.
  (R)-Lactate <=> Pyruvate. (R)-Lactate + NAD+ <=> Pyruvate + NADH + H+ (R00704, EC 1.1.1.28). Catalysed by D-lactate dehydrogenase: LILAB_10575.
  Phosphoenolpyruvate => Pyruvate. Nucleoside triphosphate + Pyruvate <=> NDP + Phosphoenolpyruvate (R02320, EC 2.7.1.40). Catalysed by pyruvate kinase: LILAB_14960, LILAB_25545.
  Oxaloacetate <=> Phosphoenolpyruvate. GTP + Oxaloacetate <=> GDP + Phosphoenolpyruvate + CO2 (R00431, EC 4.1.1.32). Catalysed by phosphoenolpyruvate carboxykinase (GTP): LILAB_02405.
  Oxaloacetate <=> Phosphoenolpyruvate. ITP + Oxaloacetate <=> IDP + Phosphoenolpyruvate + CO2 (R00726, EC 4.1.1.32). Catalysed by phosphoenolpyruvate carboxykinase (GTP): LILAB_02405.
  (S)-Malate <=> Fumarate. (S)-Malate <=> Fumarate + H2O (R01082, EC 4.2.1.2). Catalysed by fumarate hydratase, class I: LILAB_23580; fumarate hydratase, class II: fumC (LILAB_14355).
  Ethanol <=> Acetaldehyde. Ethanol + NADP+ <=> Acetaldehyde + NADPH + H+ (R00746, EC 1.1.1.2). Catalysed by alcohol dehydrogenase (NADP+): LILAB_09795.
  Acetaldehyde <=> Acetate. Acetaldehyde + NAD+ + H2O <=> Acetate + NADH + H+ (R00710, EC 1.2.1.3). Catalysed by aldehyde dehydrogenase (NAD+): LILAB_05690, LILAB_05695, LILAB_11495.
  Acetaldehyde <=> Acetate. Acetaldehyde + NADP+ + H2O <=> Acetate + NADPH + H+ (R00711, EC 1.2.1.-). Catalysed by aldehyde dehydrogenase: LILAB_33100.
  Ethanol <=> Acetaldehyde. Ethanol + NAD+ <=> Acetaldehyde + NADH + H+ (R00754, EC 1.1.1.1). Catalysed by S-(hydroxymethyl)glutathione dehydrogenase / alcohol dehydrogenase: LILAB_10925; alcohol dehydrogenase, propanol-preferring: LILAB_06415.
  (R)-S-Lactoylglutathione => (R)-Lactate. (R)-S-Lactoylglutathione + H2O <=> Glutathione + (R)-Lactate (R01736, EC 3.1.2.6). Catalysed by hydroxyacylglutathione hydrolase: LILAB_26080.
  (R)-S-Lactoylglutathione <=> Methylglyoxal. (R)-S-Lactoylglutathione <=> Glutathione + Methylglyoxal (R02530, EC 4.4.1.5). Catalysed by lactoylglutathione lyase: LILAB_06295, LILAB_25845, LILAB_06755.

Name of this pathway: Pyruvate metabolism - Corallococcus macrosporus HW-1
KEGG pathway mfu00620
Class: Metabolism > Carbohydrate metabolism

Modules complete in this genome:
  CAM (Crassulacean acid metabolism), dark (M00168)
  Pyruvate oxidation, pyruvate => acetyl-CoA (M00307)
